Organism: Limnohabitans parvus II-B4. Proteins placed by automatic annotation (unreviewed entries).

Sub-pathway: 7,8-dihydroneopterin triphosphate from GTP
Step 1 of 1: GTP cyclohydrolase I (EC 3.5.4.16). Genes: B9Z37_13885 (A0A315E481)
  GTP + H2O = 7,8-dihydroneopterin 3'-triphosphate + formate + H(+) [RHEA:17473]

Pathway: 7,8-dihydroneopterin triphosphate biosynthesis (cofactor biosynthesis) in Limnohabitans parvus II-B4.
